LPS lipid A biosynthesis in Micrococcus cohnii

Class: Bacterial outer membrane biogenesis. Proteins placed by automatic annotation (unreviewed entries).

Member: UDP-N-acetylglucosamine diphosphorylase (EC 2.7.7.23); glucosamine-1-phosphate N-acetyltransferase (EC 2.3.1.157). Genes: glmU (HDA30_000143, A0A7W7GM40)
  N-acetyl-alpha-D-glucosamine 1-phosphate + UTP + H(+) = UDP-N-acetyl-alpha-D-glucosamine + diphosphate [RHEA:13509]
  alpha-D-glucosamine 1-phosphate + acetyl-CoA = N-acetyl-alpha-D-glucosamine 1-phosphate + CoA + H(+) [RHEA:13725]
